Organism: Rattus norvegicus

Ligands in cell-cell communication lists:
- Ptprd: listed by ConnectomeDB2025; inferred from the human pair; PMID 23345436
- Ptprs (Receptor-type tyrosine-protein phosphatase S): listed by ConnectomeDB2025; inferred from the human pair; PMID 23345436

Receptor: Slitrk1